L-methionine biosynthesis via de novo pathway in Arenimonas malthae CC-JY-1

Class: Amino-acid biosynthesis. Proteins placed by automatic annotation (unreviewed entries).

Sub-pathway: L-homoserine from L-aspartate
Step 2 of 3: aspartate-semialdehyde dehydrogenase (EC 1.2.1.11). Genes: asd (N790_09440, A0A091AZB7)
  L-aspartate 4-semialdehyde + phosphate + NADP(+) = 4-phospho-L-aspartate + NADPH + H(+) [RHEA:24284]
Step 3 of 3: homoserine dehydrogenase (EC 1.1.1.3). Genes: N790_11515 (A0A091ATK7)
  L-homoserine + NAD(+) = L-aspartate 4-semialdehyde + NADH + H(+) [RHEA:15757]
  L-homoserine + NADP(+) = L-aspartate 4-semialdehyde + NADPH + H(+) [RHEA:15761]

Sub-pathway: L-methionine from L-homocysteine (MetH route)
Step 1 of 1: methionine synthase (EC 2.1.1.13). Genes: N790_04800 (A0A091BK68)
  (6S)-5-methyl-5,6,7,8-tetrahydrofolate + L-homocysteine = (6S)-5,6,7,8-tetrahydrofolate + L-methionine [RHEA:11172]

Not placed at a step:
Other members. Genes: N790_13550 (A0A091BM57)
